# Pantothenate and CoA Biosynthesis (SMP0318900, PW324568)

Organism: Providencia alcalifaciens DSM 30120
Category: Metabolite Pathway / Metabolic
Propagated by homology from SMP0000848

## Description
The CoA biosynthesis requires compounds from two other pathways: aspartate metabolism and valine biosynthesis. It requires a Beta-Alanine and R-pantoate. The compound (R)-pantoate is generated in two reactions, as shown by the interaction of alpha-ketoisovaleric acid, 5,10 methylene-THF and water through a 3-methyl-2-oxobutanoate hydroxymethyltransferase resulting in a tetrahydrofolic acid and a 2-dehydropantoate. 2-dehydropantoate interacts with hydrogen through a NADPH driven acetohydroxy acid isomeroreductase resulting in the release of NADP and R-pantoate. On the other hand L-aspartic acid interacts with a hydrogen ion and gets decarboxylated through an Aspartate 1- decarboxylase resulting in a carbon dioxide and a Beta-alanine. Beta-alanine and R-pantoate interact with an ATP driven pantothenate synthetase resulting in pyrophosphate, AMP, hydrogen ion and pantothenic acid. Pantothenic acid is phosphorylated through a ATP-driven pantothenate kinase resulting in a ADP, a hydrogen ion and D-4'-Phosphopantothenate. The latter interacts with a CTP and a L-cysteine resulting in a fused 4'phosphopantothenoylcysteine decarboxylase and phosphopantothenoylcysteine synthetase resulting in a hydrogen ion, a pyrophosphate, a CMP and 4-phosphopantothenoylcysteine. The latter compound interacts with a hydrogen ion through a fused 4'-phosphopantothenoylcysteine decarboxylase and phosphopantothenoylcysteine synthetase resulting in the release of carbon dioxide and 4-phosphopantetheine. 4-phosphopantetheine reacts with ATP, hydrogen ion and an phosphopantetheine adenylyltransferase resulting in a release of pyrophosphate, and dephospho-CoA. Dephospho-CoA reacts with an ATP driven dephospho-CoA kinase resulting in a ADP , a hydrogen ion and a Coenzyme A. Dephospho-CoA also reacts with 2-(5''-triphosphoribosyl)-3'-dephosphocoenzyme-A synthase (citG) to form both adenine and 2'-(5-Triphosphoribosyl)-3'-dephospho-CoA. In this pathway, all enzymes are essential for the cell growth. Biosynthetic pathway for producing CoA is same for most organisms (with exception of differences in the functionality of involved enzymes). In plants, every step is catalyzed by monofunctional enzymes instead of biofunctional enzymes.

## Reactions among these elements
1. 4'-phosphopantetheine + Adenosine triphosphate + Hydrogen Ion => Pyrophosphate + Dephospho-CoA; catalysed by phosphopantetheine adenylyltransferase
2. Dephospho-CoA + Adenosine triphosphate => Hydrogen Ion + Adenosine diphosphate + Coenzyme A; catalysed by dephospho-CoA kinase
3. L-Aspartic acid + Hydrogen Ion => Carbon dioxide + β-alanine; catalysed by aspartate 1-decarboxylase
4. β-Alanine + Adenosine triphosphate => Adenosine monophosphate + Pyrophosphate + Hydrogen Ion; catalysed by pantothenate synthetase
5. α-Ketoisovaleric acid + 5,10-Methylene-THF + Water => Tetrahydrofolic acid + 2-dehydropantoate; catalysed by 3-methyl-2-oxobutanoate hydroxymethyltransferase
6. 2-dehydropantoate + NADPH + Hydrogen Ion => NADP + (R)-pantoate; catalysed by 2-dehydropantoate 2-reductase
7. β-Alanine + Adenosine triphosphate + (R)-pantoate => Adenosine monophosphate + Pyrophosphate + Hydrogen Ion + Pantothenic acid; catalysed by pantothenate synthetase

## Compounds and other labels in the diagram
(R)-pantoate; 2'-(5-Triphosphoribosyl)-3'-dephospho-CoA; 2,3-Dihydroxyisovaleric acid; 2-dehydropantoate; 4'-phosphopantetheine; 4'-Phosphopantothenoylcysteine; 5,10-Methylene-THF; Adenine; Adenosine diphosphate; Adenosine monophosphate; Adenosine triphosphate; Aspartate; Carbon dioxide; Coenzyme A; Cytidine monophosphate; Cytidine triphosphate; D-4'-Phosphopantothenate; Dephospho-CoA; Hydrogen Ion; L-Aspartic acid; L-Cysteine; NADP; NADPH; Pantothenic acid; Pyrophosphate; Tetrahydrofolic acid; Water; α-Ketoisovaleric acid; β-Alanine